Organism: Fuscovulum blasticum DSM 2131. Proteins placed by automatic annotation (unreviewed entries).

Sub-pathway: L-leucine from 3-methyl-2-oxobutanoate
Step 1 of 4: 2-isopropylmalate synthase (EC 2.3.3.13). Genes: leuA (C5F44_11460, A0A2T4J7Q3)
  3-methyl-2-oxobutanoate + acetyl-CoA + H2O = (2S)-2-isopropylmalate + CoA + H(+) [RHEA:21524]
Step 2 of 4: 3-isopropylmalate dehydratase (EC 4.2.1.33). Genes: leuD (C5F44_00485, A0A2T4JEN0), leuC (C5F44_00495, A0A2T4JER1)
  (2R,3S)-3-isopropylmalate = (2S)-2-isopropylmalate [RHEA:32287]
Step 3 of 4: 3-isopropylmalate dehydrogenase (EC 1.1.1.85). Genes: leuB (C5F44_00470, A0A2T4JEP2)
  (2R,3S)-3-isopropylmalate + NAD(+) = 4-methyl-2-oxopentanoate + CO2 + NADH [RHEA:32271]
Step 4 of 4: branched-chain-amino-acid transaminase (EC 2.6.1.42). Genes: ilvE (C5F44_00150, A0A2T4JEU2)
  L-leucine + 2-oxoglutarate = 4-methyl-2-oxopentanoate + L-glutamate [RHEA:18321]
  L-valine + 2-oxoglutarate = 3-methyl-2-oxobutanoate + L-glutamate [RHEA:24813]
  L-isoleucine + 2-oxoglutarate = (S)-3-methyl-2-oxopentanoate + L-glutamate [RHEA:24801]

Pathway: L-leucine biosynthesis (amino-acid biosynthesis) in Fuscovulum blasticum DSM 2131.
